Cholesterol biosynthesis in Muntiacus reevesi

Class: Steroid biosynthesis. Proteins placed by automatic annotation (unreviewed entries).

Member: Delta(14)-sterol reductase (EC 1.3.1.70). Genes: FD755_011310 (A0A5N3XUJ2)
  4,4-dimethyl-5alpha-cholesta-8,24-dien-3beta-ol + NADP(+) = 4,4-dimethyl-5alpha-cholesta-8,14,24-trien-3beta-ol + NADPH + H(+) [RHEA:18561]
  4,4-dimethyl-8,14-cholestadien-3beta-ol + NADPH + H(+) = 4,4-dimethyl-5alpha-cholest-8-en-3beta-ol + NADP(+) [RHEA:46812]
  5alpha-cholest-8,14-dien-3beta-ol + NADPH + H(+) = 5alpha-cholest-8-en-3beta-ol + NADP(+) [RHEA:46456]
Member: diphosphomevalonate decarboxylase (EC 4.1.1.33). Genes: FD755_004696 (A0A5J5MRB6)
  (R)-5-diphosphomevalonate + ATP = isopentenyl diphosphate + ADP + CO2 + phosphate [RHEA:23732]
Member: 7-dehydrocholesterol reductase (EC 1.3.1.21); cholesterol-5,6-oxide hydrolase (EC 3.3.2.11). Genes: FD755_011025 (A0A5N3XSA7)
  cholesterol + NADP(+) = 7-dehydrocholesterol + NADPH + H(+) [RHEA:23984]
  7-dehydrodesmosterol + NADPH + H(+) = desmosterol + NADP(+) [RHEA:46740]
  5,6beta-epoxy-5beta-cholestan-3beta-ol + H2O = 5alpha-cholestane-3beta,5,6beta-triol [RHEA:15113]
  5,6alpha-epoxy-5alpha-cholestan-3beta-ol + H2O = 5alpha-cholestane-3beta,5,6beta-triol [RHEA:11964]
Member: Delta(14)-sterol reductase (EC 1.3.1.70). Genes: FD755_010848 (A0A5N3XV28)
  5alpha-cholest-8,14-dien-3beta-ol + NADPH + H(+) = 5alpha-cholest-8-en-3beta-ol + NADP(+) [RHEA:46456]
  4,4-dimethyl-8,14-cholestadien-3beta-ol + NADPH + H(+) = 4,4-dimethyl-5alpha-cholest-8-en-3beta-ol + NADP(+) [RHEA:46812]
  4,4-dimethyl-5alpha-cholesta-8,24-dien-3beta-ol + NADP(+) = 4,4-dimethyl-5alpha-cholesta-8,14,24-trien-3beta-ol + NADPH + H(+) [RHEA:18561]
